# Chromatin organisation > nucleosome remodeling > SWI/SNF chromatin remodeling complexes > BAF-type modules > component BCL7B

Organism: Sequoiadendron giganteum
Source: MapMan bin assignment (PLAZA 5.0)

Genes assigned to this bin (1):
- SEGI_37190

Identifier: 12.4.1.2.3
Parent bin: Chromatin organisation > nucleosome remodeling > SWI/SNF chromatin remodeling complexes > BAF-type modules
